Organism: Mus musculus (translated from human by orthology)

Regulation collected from pathway and interaction resources:
1. Ar (Androgen receptor) regulates transcription of [this gene product] [HTRIdb; PMID 20610535]
2. Gata3 (Trans-acting T-cell-specific transcription factor GATA-3) induces transcription of [this gene product] [HTRI, HTRIdb, DoRothEA confidence D; PMID 19559773]
3. Binding partners, no direction known: [this gene product] [HINT, HPRD; PMID 10966647, 19807176, 26327386, 27305454, 36291703]; Atp7a [BioGRID, HINT, HPRD, Lit-BM-17, MPPI; PMID 12679332, 10497213, 10557326, 19453293, 31283225]; Atp7b [HINT, HPRD, Lit-BM-17, MPPI; PMID 10497213, 10557326, 12968035, 16573520, 12763797, 17919502]; Fam118a [HuRI, InnateDB, IntAct; PMID 25416956, 32296183]

Target: Atox1
Identifier: O08997
Protein name: Copper transport protein ATOX1